A KEGG organism pathway
Organism: Mycobacterium lacus (Prokaryotes > Bacteria > Actinomycetota > Mycobacterium)
Genes are placed on KEGG's reference pathway by orthology. The organism may not use every step.
Only part of this genome's gene assignments is listed here.

Genes:
  ligA (MLAC_29450): DNA ligase [K01972; EC 6.5.1.2]
  polA (MLAC_15000): DNA polymerase I [K02335; EC 2.7.7.7]
  MLAC_05120: ATP-dependent DNA helicase [K03657; EC 5.6.2.4]
  uvrD2 (MLAC_05210): ATP-dependent DNA helicase UvrD2 [K03657; EC 5.6.2.4]
  uvrD1 (MLAC_32080): ATP-dependent DNA helicase UvrD1 [K03657; EC 5.6.2.4]
  uvrA (MLAC_15130): excinuclease ABC subunit A [K03701]
  uvrB (MLAC_15080): excinuclease ABC subunit B [K03702]
  uvrC (MLAC_12870): excinuclease ABC subunit C [K03703]
  mfd (MLAC_31300): transcription-repair-coupling factor [K03723; EC 5.6.2.4]
  ercc3 (MLAC_03500): DNA helicase Ercc3 [K10843; EC 5.6.2.4]

The pathway described above: Nucleotide excision repair - Mycobacterium lacus
KEGG pathway mlj03420
Class: Genetic Information Processing > Replication and repair
